LPS core biosynthesis in Penicillium arizonense

Class: Bacterial outer membrane biogenesis. Proteins placed by automatic annotation (unreviewed entries).

Other members. Genes: PENARI_c016G01556 (A0A1F5LCG8)
